MapMan bin: Multi-process regulation > circadian clock system > morning element regulation > repression factor (CHE)
Species: Triticum aestivum
Database: MapMan bin assignment (PLAZA 5.0)
Identifier: 27.1.5.3
Parent bin: Multi-process regulation > circadian clock system > morning element regulation

Genes assigned to this bin (3):
- TraesCS6A03G1030300
- LOC123141558 (transcription factor TCP7-like)
- LOC123130709 (transcription factor TCP7)
